# Orofaciodigital Syndrome XXI

Organism: Mus musculus
Source: Rat Genome Database disease ontology annotations
Evidence codes: ISO sequence orthology

An X-linked recessive disorder characterized by oral, facial, and digital anomalies, in association with hypoplasia or aplasia of the pituitary gland and resulting hormone deficiencies, caused by mutation in the ZRSR2 gene on chromosome Xp22.

Genes annotated directly (1):
- Zrsr2 (zinc finger (CCCH type), RNA binding motif and serine/arginine rich 2): ISO from OMIM; ISO from ClinVar PMID:25679214

Identifier: DOID:9009248
Synonyms: OFD21
Parent terms: is a orofaciodigital syndrome
